UDP-alpha-D-xylose biosynthesis in Microbulbifer agarilyticus

Class: Nucleotide-sugar biosynthesis. Proteins placed by automatic annotation (unreviewed entries).

Other members. Genes: Mag101_07590 (A0A1Q2M453)
